# DNA replication - Stenotrophomonas lactitubi
KEGG pathway slab03030
Organism: Stenotrophomonas lactitubi (Prokaryotes > Bacteria > other Gammaproteobacteria > Stenotrophomonas)
The steps and any description are KEGG's general ones. This genome's genes are matched to them by orthology.
Only part of this genome's gene assignments is listed here.
Class: Genetic Information Processing > Replication and repair

## Genes
ligA (AB9L18_07545): DNA ligase (NAD+) [K01972; EC 6.5.1.2]
dnaG (AB9L18_18565): DNA primase [K02316; EC 2.7.7.101]
polA (AB9L18_00360): DNA polymerase I [K02335; EC 2.7.7.7]
dnaE (AB9L18_13960): DNA polymerase III subunit alpha [K02337; EC 2.7.7.7]
dnaN (AB9L18_20440): DNA polymerase III subunit beta [K02338; EC 2.7.7.7]
holA (AB9L18_05780): DNA polymerase III subunit delta [K02340; EC 2.7.7.7]
AB9L18_15790: DNA polymerase III subunit delta' [K02341; EC 2.7.7.7]
dnaQ (AB9L18_00275): DNA polymerase III subunit epsilon [K02342; EC 2.7.7.7]
dnaQ (AB9L18_15965): DNA polymerase III subunit epsilon [K02342; EC 2.7.7.7]
dnaX (AB9L18_15895): DNA polymerase III subunit gamma/tau [K02343; EC 2.7.7.7]
rnhA (AB9L18_15970): ribonuclease HI [K03469; EC 3.1.26.4]
